Organism: Cellvibrio mixtus. Proteins placed by automatic annotation (unreviewed entries).

Member: D-alanine--D-alanine ligase (EC 6.3.2.4). Genes: ddl (CBP51_19150, A0A266Q239)
  2 D-alanine + ATP = D-alanyl-D-alanine + ADP + phosphate + H(+) [RHEA:11224]
Member: UDP-N-acetylmuramate dehydrogenase (EC 1.3.1.98). Genes: murB (CBP51_16275, A0A266Q514)
  UDP-N-acetyl-alpha-D-muramate + NADP(+) = UDP-N-acetyl-3-O-(1-carboxyvinyl)-alpha-D-glucosamine + NADPH + H(+) [RHEA:12248]
Member: glutamate racemase (EC 5.1.1.3). Genes: murI (CBP51_01915, A0A266QDD4)
  L-glutamate = D-glutamate [RHEA:12813]
Member: UDP-N-acetylmuramoyl-L-alanine--D-glutamate ligase (EC 6.3.2.9). Genes: murD (CBP51_19170, A0A266Q2T4)
  UDP-N-acetyl-alpha-D-muramoyl-L-alanine + D-glutamate + ATP = UDP-N-acetyl-alpha-D-muramoyl-L-alanyl-D-glutamate + ADP + phosphate + H(+) [RHEA:16429]
Member: UDP-N-acetylglucosamine 1-carboxyvinyltransferase (EC 2.5.1.7). Genes: murA (CBP51_04655, A0A266Q8V1)
  phosphoenolpyruvate + UDP-N-acetyl-alpha-D-glucosamine = UDP-N-acetyl-3-O-(1-carboxyvinyl)-alpha-D-glucosamine + phosphate [RHEA:18681]
Member: UDP-N-acetylmuramate--L-alanine ligase (EC 6.3.2.8). Genes: murC (CBP51_19155, A0A266Q2B1)
  UDP-N-acetyl-alpha-D-muramate + L-alanine + ATP = UDP-N-acetyl-alpha-D-muramoyl-L-alanine + ADP + phosphate + H(+) [RHEA:23372]
Member: UDP-N-acetylmuramoyl-L-alanyl-D-glutamate--2,6-diaminopimelate ligase (EC 6.3.2.13). Genes: murE (CBP51_19185, A0A266Q3K3)
  UDP-N-acetyl-alpha-D-muramoyl-L-alanyl-D-glutamate + meso-2,6-diaminopimelate + ATP = UDP-N-acetyl-alpha-D-muramoyl-L-alanyl-gamma-D-glutamyl-meso-2,6-diaminopimelate + ADP + phosphate + H(+) [RHEA:23676]
Member: peptidoglycan glycosyltransferase (EC 2.4.99.28). Genes: ftsW (CBP51_19165, A0A266Q255), mtgA (CBP51_14065, A0A266Q3B4), mrdB (CBP51_06195, A0A266Q9P0), CBP51_06715 (A0A266QBF2), CBP51_08580 (A0A266QBL6), CBP51_12475 (A0A266QCX7)
  [GlcNAc-(1->4)-Mur2Ac(oyl-L-Ala-gamma-D-Glu-L-Lys-D-Ala-D-Ala)](n)-di-trans,octa-cis-undecaprenyl diphosphate + beta-D-GlcNAc-(1->4)-Mur2Ac(oyl-L-Ala-gamma-D-Glu-L-Lys-D-Ala-D-Ala)-di-trans,octa-cis-undecaprenyl diphosphate = [GlcNAc-(1->4)-Mur2Ac(oyl-L-Ala-gamma-D-Glu-L-Lys-D-Ala-D-Ala)](n+1)-di-trans,octa-cis-undecaprenyl diphosphate + di-trans,octa-cis-undecaprenyl diphosphate + H(+) [RHEA:23708]
Member: UDP-N-acetylmuramoyl-tripeptide--D-alanyl-D-alanine ligase (EC 6.3.2.10). Genes: murF (CBP51_19180, A0A266Q234)
  D-alanyl-D-alanine + UDP-N-acetyl-alpha-D-muramoyl-L-alanyl-gamma-D-glutamyl-meso-2,6-diaminopimelate + ATP = UDP-N-acetyl-alpha-D-muramoyl-L-alanyl-gamma-D-glutamyl-meso-2,6-diaminopimeloyl-D-alanyl-D-alanine + ADP + phosphate + H(+) [RHEA:28374]
Member: phospho-N-acetylmuramoyl-pentapeptide-transferase (EC 2.7.8.13). Genes: mraY (CBP51_19175, A0A266Q226)
  UDP-N-acetyl-alpha-D-muramoyl-L-alanyl-gamma-D-glutamyl-meso-2,6-diaminopimeloyl-D-alanyl-D-alanine + di-trans,octa-cis-undecaprenyl phosphate = di-trans,octa-cis-undecaprenyl diphospho-N-acetyl-alpha-D-muramoyl-L-alanyl-D-glutamyl-meso-2,6-diaminopimeloyl-D-alanyl-D-alanine + UMP [RHEA:28386]
Member: undecaprenyldiphospho-muramoylpentapeptide beta-N-acetylglucosaminyltransferase (EC 2.4.1.227). Genes: murG (CBP51_19160, A0A266Q236)
  di-trans,octa-cis-undecaprenyl diphospho-N-acetyl-alpha-D-muramoyl-L-alanyl-D-glutamyl-meso-2,6-diaminopimeloyl-D-alanyl-D-alanine + UDP-N-acetyl-alpha-D-glucosamine = di-trans,octa-cis-undecaprenyl diphospho-[N-acetyl-alpha-D-glucosaminyl-(1->4)]-N-acetyl-alpha-D-muramoyl-L-alanyl-D-glutamyl-meso-2,6-diaminopimeloyl-D-alanyl-D-alanine + UDP + H(+) [RHEA:31227]
Other members. Genes: ftsI (CBP51_19190, A0A266Q266), murJ (CBP51_19700, A0A266Q2N8), CBP51_06180 (A0A266Q9P5), mrdA (CBP51_06200, A0A266Q9R5), CBP51_07870 (A0A266QDM7)

Pathway: peptidoglycan biosynthesis (cell wall biogenesis) in Cellvibrio mixtus.
